# Protein degradation > peptide tagging > Ubiquitin (UBQ)-anchor addition (ubiquitylation) > UBQ maturation

Organism: Chondrus crispus
Source: MapMan bin assignment (Mercator4 X4, Ensembl Plants 39)

Protein degradation > peptide tagging > Ubiquitin (UBQ)-anchor addition (ubiquitylation) > UBQ maturation > UCH ubiquitin carboxyl-terminal hydrolase (1):
CHC_T00008803001

Identifier: 19.4.1.2
Parent bin: Protein degradation > peptide tagging > Ubiquitin (UBQ)-anchor addition (ubiquitylation)
Child terms with annotated genes: Protein degradation > peptide tagging > Ubiquitin (UBQ)-anchor addition (ubiquitylation) > UBQ maturation > UCH ubiquitin carboxyl-terminal hydrolase (1)
